A KEGG organism pathway
Organism: Candidatus Promineifilum breve (Prokaryotes > Bacteria > Chloroflexota > Promineifilum)
Derived from the reference map by orthology, which does not show that the pathway is active here.

## Reactions
* Obtusifoliol => 4alpha-Methyl-5alpha-ergosta-8,14,24(28)-trien-3beta-ol. Obtusifoliol + 3 [Reduced NADPH---hemoprotein reductase] + 3 Oxygen <=> 4alpha-Methyl-5alpha-ergosta-8,14,24(28)-trien-3beta-ol + Formate + 3 [Oxidized NADPH---hemoprotein reductase] + 4 H2O (R05731, EC 1.14.14.154). Catalysed by sterol 14alpha-demethylase: CFX0092_B0442.
* Lanosterol => 4,4-Dimethyl-5alpha-cholesta-8,14,24-trien-3beta-ol. Lanosterol + 3 [Reduced NADPH---hemoprotein reductase] + 3 Oxygen <=> 4,4-Dimethyl-5alpha-cholesta-8,14,24-trien-3beta-ol + Formate + 3 [Oxidized NADPH---hemoprotein reductase] + 4 H2O (R05640, EC 1.14.14.154). Catalysed by sterol 14alpha-demethylase: CFX0092_B0442.
* Lanosterol => 4,4-Dimethyl-5alpha-cholesta-8,14,24-trien-3beta-ol. Lanosterol + 6 Reduced ferredoxin + 6 H+ + 3 Oxygen <=> 4,4-Dimethyl-5alpha-cholesta-8,14,24-trien-3beta-ol + Formate + 6 Oxidized ferredoxin + 4 H2O (R12323, EC 1.14.15.36). Catalysed by sterol 14alpha-demethylase: CFX0092_B0442.

This pathway is Steroid biosynthesis - Candidatus Promineifilum breve.
KEGG pathway pbf00100
Class: Metabolism > Lipid metabolism
